MapMan bin: Vesicle trafficking > ER export trafficking > Coat protein II (COPII) coatomer machinery
Species: Saccharum spontaneum
Database: MapMan bin assignment (PLAZA 5.0)
Identifier: 22.1.1
Parent bin: Vesicle trafficking > ER export trafficking
Child terms with annotated genes: Vesicle trafficking > ER export trafficking > Coat protein II (COPII) coatomer machinery > coat protein complex (34); Vesicle trafficking > ER export trafficking > Coat protein II (COPII) coatomer machinery > coat protein recruiting (26)

Vesicle trafficking > ER export trafficking > Coat protein II (COPII) coatomer machinery > coat protein complex (34):
Sspon.06G0014000-1A Sspon.02G0013040-3P Sspon.04G0003020-2D Sspon.02G0013800-3D Sspon.02G0013040-1A Sspon.02G0013040-2P Sspon.05G0014860-2B Sspon.02G0021520-1A Sspon.02G0021520-2B Sspon.01G0028150-2B Sspon.02G0001870-2B Sspon.05G0014860-1A Sspon.06G0014000-2B Sspon.02G0001870-3C Sspon.02G0021520-4D Sspon.02G0001870-1P Sspon.02G0001870-2P Sspon.05G0014860-4D Sspon.04G0003020-1A Sspon.03G0024060-1A Sspon.01G0028150-3C Sspon.02G0021520-3C Sspon.02G0013800-1A Sspon.01G0028150-4D Sspon.02G0013040-3C
Sspon.02G0001870-1A Sspon.03G0024060-2C Sspon.02G0013040-4D Sspon.02G0013800-2B Sspon.01G0028150-1A Sspon.02G0013040-1P Sspon.06G0014000-3C Sspon.02G0001870-1T Sspon.05G0014860-3C

Vesicle trafficking > ER export trafficking > Coat protein II (COPII) coatomer machinery > coat protein recruiting (26):
Sspon.04G0020970-3D, Sspon.04G0037990-1D, Sspon.06G0017050-1P, Sspon.03G0014760-2B, Sspon.04G0020970-2C, Sspon.02G0032750-3D, Sspon.05G0016030-2B, Sspon.06G0028780-1C, Sspon.03G0017510-3C, Sspon.03G0017510-1A, Sspon.03G0014760-1A, Sspon.06G0017050-1A, Sspon.02G0032750-1A, Sspon.06G0017050-2B, Sspon.04G0038000-1D, Sspon.04G0020970-1A, Sspon.06G0028780-1P, Sspon.08G0024470-1B, Sspon.08G0024470-2D, Sspon.03G0017510-4D, Sspon.08G0030790-1D, Sspon.02G0032750-2C, Sspon.05G0016030-3C, Sspon.05G0016030-1A, Sspon.03G0014760-3C,
Sspon.06G0028780-2D
